Pathway: D-Amino acid metabolism - Solidesulfovibrio carbinolicus
KEGG pathway dcb00470
Organism: Solidesulfovibrio carbinolicus (Prokaryotes > Bacteria > Thermodesulfobacteriota > Solidesulfovibrio)
Genes are placed on KEGG's reference pathway by orthology. The organism may not use every step.
Class: Metabolism > Metabolism of other amino acids

Reactions
* L-Alanine <=> D-Alanine (R00401, EC 5.1.1.1). Catalysed by alanine racemase: alr (C3Y92_08025).
* D-Alanine => D-Alanyl-D-alanine. ATP + 2 D-Alanine <=> ADP + Orthophosphate + D-Alanyl-D-alanine (R01150, EC 6.3.2.4). Catalysed by D-alanine-D-alanine ligase: C3Y92_09720.
* L-Aspartate <=> D-Aspartate (R00491, EC 5.1.1.13). Catalysed by aspartate racemase: C3Y92_00705.
* D-Glutamine => D-Glutamate. D-Glutamine + H2O <=> D-Glutamate + Ammonia (R01579, EC 3.5.1.2). Catalysed by phosphoribosylformylglycinamidine synthase subunit PurQ / glutaminase: C3Y92_11965.
* D-Glutamate => UDP-N-acetylmuramoyl-L-alanyl-D-glutamate. ATP + UDP-N-acetylmuramoyl-L-alanine + D-Glutamate <=> ADP + Orthophosphate + UDP-N-acetylmuramoyl-L-alanyl-D-glutamate (R02783, EC 6.3.2.9). Catalysed by UDP-N-acetylmuramoylalanine--D-glutamate ligase: murD (C3Y92_05275).
* L-Glutamate <=> D-Glutamate (R00260, EC 5.1.1.3). Catalysed by glutamate racemase: C3Y92_06665, C3Y92_16530.
* D-Serine <=> Pyruvate. D-Serine <=> Pyruvate + Ammonia (R00221, EC 4.3.1.18). Catalysed by D-serine dehydratase: C3Y92_07825.
* LL-2,6-Diaminoheptanedioate <=> meso-2,6-Diaminoheptanedioate (R02735, EC 5.1.1.7). Catalysed by diaminopimelate epimerase: C3Y92_18495.
* meso-2,6-Diaminoheptanedioate => L-Lysine. meso-2,6-Diaminoheptanedioate <=> L-Lysine + CO2 (R00451, EC 4.1.1.20). Catalysed by diaminopimelate decarboxylase: C3Y92_10165, lysA (C3Y92_10200).
